Aminosugar metabolism in Neisseria subflava NJ9703
Subsystem of AGORA2 Neisseria subflava NJ9703, a genome-scale metabolic model of Neisseria subflava NJ9703, version 2.01. It holds 5 reactions and 5 genes.
Reactions are grouped by the subsystem they have in other AGORA2 strains.

- D-Fructose 6-phosphate + L-glutamine -> D-Glucosamine 6-phosphate + L-glutamate in the cytoplasm. Glutamine-Fructose-6-Phosphate Transaminase (EC 2.6.1.16), encoded by 546268.4.444.peg.
- N-Acetyl-D-glucosamine 1-phosphate + proton + UTP -> Diphosphate + UDP-N-acetyl-alpha-D-glucosamine(2-) in the cytoplasm. UDP-N-Acetylglucosamine Diphosphorylase (EC 2.7.7.23), encoded by 546268.4.443_5_4.peg.
- UDP-N-acetyl-alpha-D-glucosamine(2-) <-> UDP-N-acetyl-D-galactosamine(2-) in the cytoplasm. UDP-N-Acetylglucosamine 4-Epimerase (EC 5.1.3.7), encoded by g.2187.peg.1541.
- (R)-3-Hydroxytetradecanoyl-[acyl-carrier protein] + UDP-N-acetyl-alpha-D-glucosamine(2-) <-> acyl carrier protein + UDP-3-O-(3-hydroxytetradecanoyl)-N-acetylglucosamine in the cytoplasm. UDP-N-acetylglucosamine acyltransferase (EC 2.3.1.129), encoded by g.2187.peg.1845.
- Phosphoenolpyruvate + UDP-N-acetyl-alpha-D-glucosamine(2-) <-> hydrogenphosphate + UDP-N-acetyl-3-O-(1-carboxyvinyl)-D-glucosamine in the cytoplasm. UDP-N-acetylglucosamine 1-carboxyvinyltransferase (EC 2.5.1.7), encoded by g.2187.peg.1483.